FMN biosynthesis in Chlamydia trachomatis A/HAR-13

Class: Cofactor biosynthesis. Proteins placed by automatic annotation (unreviewed entries).

Sub-pathway: FMN from riboflavin (ATP route)
Step 1 of 1: riboflavin kinase (EC 2.7.1.26); FAD synthase (EC 2.7.7.2). Genes: ribF (CTA_0098, A0A0H2X0A5)
  riboflavin + ATP = FMN + ADP + H(+) [RHEA:14357]
  FMN + ATP + H(+) = FAD + diphosphate [RHEA:17237]
